Organism: Rikenella microfusus. Proteins placed by automatic annotation (unreviewed entries).

Sub-pathway: pyridoxine 5'-phosphate from D-erythrose 4-phosphate
Step 3 of 5: phosphoserine transaminase (EC 2.6.1.52). Genes: serC (NCTC11190_01446, A0A379MRS6)
  O-phospho-L-serine + 2-oxoglutarate = 3-phosphooxypyruvate + L-glutamate [RHEA:14329]
  4-(phosphooxy)-L-threonine + 2-oxoglutarate = (R)-3-hydroxy-2-oxo-4-phosphooxybutanoate + L-glutamate [RHEA:16573]
Step 5 of 5: pyridoxine 5'-phosphate synthase (EC 2.6.99.2). Genes: pdxJ (NCTC11190_01946, A0A379MT45)
  3-amino-2-oxopropyl phosphate + 1-deoxy-D-xylulose 5-phosphate = pyridoxine 5'-phosphate + phosphate + 2 H2O + H(+) [RHEA:15265]

Pathway: pyridoxine 5'-phosphate biosynthesis (cofactor biosynthesis) in Rikenella microfusus.
